Organism: Duncaniella sp. C9, genome GCF_004803935.1 (Bacteroidota); 6 of 13 orthologous groups of one pathway present.

- PanB, Ketopantoate hydroxymethyltransferase (COG0413; EC 2.1.2.11): E7745_RS03460 (WP_124075955.1, 273 aa)
  (6R)-5,10-methylene-5,6,7,8-tetrahydrofolate + 3-methyl-2-oxobutanoate + H2O = 2-dehydropantoate + (6S)-5,6,7,8-tetrahydrofolate
- PanD, Aspartate 1-decarboxylase (COG0853; EC 4.1.1.11): E7745_RS11165 (WP_107031011.1, 116 aa)
  L-aspartate + H(+) = beta-alanine + CO2
- PanC, Pantothenate synthetase (pantoate--beta-alanine ligase, AMP-forming) (COG0414; EC 6.3.2.1): E7745_RS11160 (WP_136408837.1, 282 aa)
  (R)-pantoate + beta-alanine + ATP = (R)-pantothenate + AMP + diphosphate + H(+)
- CoaBC, Phosphopantothenoylcysteine synthetase (COG0452; EC 4.1.1.36;EC 6.3.2.5): E7745_RS07535 (WP_123398705.1, 407 aa)
  N-[(R)-4-phosphopantothenoyl]-L-cysteine + H(+) = (R)-4'-phosphopantetheine + CO2; (R)-4'-phosphopantothenate + L-cysteine + CTP = N-[(R)-4-phosphopantothenoyl]-L-cysteine + CMP + diphosphate + H(+)
- CoaD, Phosphopantetheine adenylyltransferase (COG0669; EC 2.7.7.3): E7745_RS01665 (WP_136408178.1, 151 aa)
  (R)-4'-phosphopantetheine + ATP + H(+) = 3'-dephospho-CoA + diphosphate
- CoaE, Dephospho-CoA kinase (COG0237; EC 2.7.1.24): E7745_RS07620 (WP_124075539.1, 194 aa)
  3'-dephospho-CoA + ATP = ADP + CoA + H(+)
Not found in this genome: PanE (COG1893), GadA (COG0076), aPPS (COG1701), CoaA (COG1072), PanK (COG5146), PoK (COG1829), CAB4 (COG1019)

Pathway or system: Pantothenate/CoA biosynthesis.
